Organism: Marinomonas aquimarina. Proteins placed by automatic annotation (unreviewed entries).

Sub-pathway: GMP from XMP (L-Gln route)
Step 1 of 1: GMP synthase (glutamine-hydrolyzing) (EC 6.3.5.2). Genes: guaA (MAQ5080_03396, A0A1A8TRQ9)
  XMP + L-glutamine + ATP + H2O = GMP + L-glutamate + AMP + diphosphate + 2 H(+) [RHEA:11680]

Pathway: GMP biosynthesis (purine metabolism) in Marinomonas aquimarina.
